Fatty acid beta-oxidation in Oncorhynchus tshawytscha

Class: Lipid metabolism. Proteins placed by automatic annotation (unreviewed entries).

Member: carnitine O-palmitoyltransferase (EC 2.3.1.21). Genes: LOC112223751 (A0A8C8D0L3), cpt1ab (A0A8C8FUN5), cpt1a2b (A0A8C8HUL7), cpt1b (A0A8C8IBL6), CPT1B (A0A8C8IT16)
  (R)-carnitine + hexadecanoyl-CoA = O-hexadecanoyl-(R)-carnitine + CoA [RHEA:12661]
Member: carnitine O-palmitoyltransferase (EC 2.3.1.21); carnitine O-octanoyltransferase (EC 2.3.1.137). Genes: CPT2 (A0A8C8FZE0)
  (R)-carnitine + hexadecanoyl-CoA = O-hexadecanoyl-(R)-carnitine + CoA [RHEA:12661]
  octanoyl-CoA + (R)-carnitine = O-octanoyl-(R)-carnitine + CoA [RHEA:17177]
  4,8-dimethylnonanoyl-CoA + (R)-carnitine = O-4,8-dimethylnonanoyl-(R)-carnitine + CoA [RHEA:44860]
  tetradecanoyl-CoA + (R)-carnitine = O-tetradecanoyl-(R)-carnitine + CoA [RHEA:44832]
  (R)-carnitine + (9Z)-octadecenoyl-CoA = O-(9Z)-octadecenoyl-(R)-carnitine + CoA [RHEA:44856]
  eicosanoyl-CoA + (R)-carnitine = O-eicosanoyl-(R)-carnitine + CoA [RHEA:44844]
  (5Z)-tetradecenoyl-CoA + (R)-carnitine = O-(5Z)-tetradecenoyl-(R)-carnitine + CoA [RHEA:44852]
  decanoyl-CoA + (R)-carnitine = O-decanoyl-(R)-carnitine + CoA [RHEA:44828]
  (R)-carnitine + octadecanoyl-CoA = O-octadecanoyl-(R)-carnitine + CoA [RHEA:44840]
  (9Z)-tetradecenoyl-CoA + (R)-carnitine = O-(9Z)-tetradecenoyl-(R)-carnitine + CoA [RHEA:44848]
  dodecanoyl-CoA + (R)-carnitine = O-dodecanoyl-R-carnitine + CoA [RHEA:40279]
Member: enoyl-CoA hydratase (EC 4.2.1.17); long-chain-3-hydroxyacyl-CoA dehydrogenase (EC 1.1.1.211). Genes: hadhab (A0A8C8J071)
  a (3S)-3-hydroxyacyl-CoA = a (2E)-enoyl-CoA + H2O [RHEA:16105]
  a 4-saturated-(3S)-3-hydroxyacyl-CoA = a (3E)-enoyl-CoA + H2O [RHEA:20724]
  (3S)-hydroxyhexadecanoyl-CoA + NAD(+) = 3-oxohexadecanoyl-CoA + NADH + H(+) [RHEA:31159]
  (3S)-hydroxydecanoyl-CoA + NAD(+) = 3-oxodecanoyl-CoA + NADH + H(+) [RHEA:31187]
  (3S)-hydroxyhexadecanoyl-CoA = (2E)-hexadecenoyl-CoA + H2O [RHEA:31163]
  (3S)-hydroxyoctanoyl-CoA + NAD(+) = 3-oxooctanoyl-CoA + NADH + H(+) [RHEA:31195]
  (3S)-3-hydroxydodecanoyl-CoA = (2E)-dodecenoyl-CoA + H2O [RHEA:31075]
  (3S)-3-hydroxydodecanoyl-CoA + NAD(+) = 3-oxododecanoyl-CoA + NADH + H(+) [RHEA:31179]
  (3S)-hydroxyoctanoyl-CoA = (2E)-octenoyl-CoA + H2O [RHEA:31199]
  (3S)-hydroxytetradecanoyl-CoA + NAD(+) = 3-oxotetradecanoyl-CoA + NADH + H(+) [RHEA:31167]
  1'-[1,2-di-(9Z,12Z-octadecadienoyl)-sn-glycero-3-phospho]-3'-[1-(9Z,12Z-octadecadienoyl)-sn-glycero-3-phospho]-glycerol + (9Z)-octadecenoyl-CoA = 1'-[1,2-di-(9Z,12Z-octadecadienoyl)-sn-glycero-3-phospho]-3'-[1-(9Z,12Z-octadecadienoyl)-2-(9Z-octadecenoyl)-sn-glycero-3-phospho]-glycerol + CoA [RHEA:43676]
  1'-[1,2-di-(9Z,12Z-octadecadienoyl)-sn-glycero-3-phospho]-3'-[1-(9Z,12Z-octadecadienoyl)-sn-glycero-3-phospho]-glycerol + (9Z,12Z)-octadecadienoyl-CoA = 1',3'-bis-[1,2-di-(9Z,12Z-octadecadienoyl)-sn-glycero-3-phospho]-glycerol + CoA [RHEA:43672]
  a long-chain (3S)-3-hydroxy fatty acyl-CoA + NAD(+) = a long-chain 3-oxo-fatty acyl-CoA + NADH + H(+) [RHEA:52656]
  1'-[1,2-di-(9Z,12Z-octadecadienoyl)-sn-glycero-3-phospho]-3'-[1-(9Z,12Z-octadecadienoyl)-sn-glycero-3-phospho]-glycerol + hexadecanoyl-CoA = 1'-[1,2-di-(9Z,12Z-octadecadienoyl)-sn-glycero-3-phospho]-3'-[1-(9Z,12Z-octadecadienoyl)-2-hexadecanoyl-sn-glycero-3-phospho]-glycerol + CoA [RHEA:43680]
Member: enoyl-CoA hydratase (EC 4.2.1.17); long-chain-3-hydroxyacyl-CoA dehydrogenase (EC 1.1.1.211). Genes: LOC112256902 (A0A8C8CN04), hadhab (A0A8C8IYM1)
  a (3S)-3-hydroxyacyl-CoA = a (2E)-enoyl-CoA + H2O [RHEA:16105]
  a 4-saturated-(3S)-3-hydroxyacyl-CoA = a (3E)-enoyl-CoA + H2O [RHEA:20724]
  (3S)-hydroxyhexadecanoyl-CoA + NAD(+) = 3-oxohexadecanoyl-CoA + NADH + H(+) [RHEA:31159]
  (3S)-hydroxydecanoyl-CoA + NAD(+) = 3-oxodecanoyl-CoA + NADH + H(+) [RHEA:31187]
  (3S)-hydroxyhexadecanoyl-CoA = (2E)-hexadecenoyl-CoA + H2O [RHEA:31163]
  (3S)-hydroxyoctanoyl-CoA + NAD(+) = 3-oxooctanoyl-CoA + NADH + H(+) [RHEA:31195]
  (3S)-3-hydroxydodecanoyl-CoA = (2E)-dodecenoyl-CoA + H2O [RHEA:31075]
  (3S)-hydroxyoctanoyl-CoA = (2E)-octenoyl-CoA + H2O [RHEA:31199]
  (3S)-3-hydroxydodecanoyl-CoA + NAD(+) = 3-oxododecanoyl-CoA + NADH + H(+) [RHEA:31179]
  (3S)-hydroxytetradecanoyl-CoA + NAD(+) = 3-oxotetradecanoyl-CoA + NADH + H(+) [RHEA:31167]
  1'-[1,2-di-(9Z,12Z-octadecadienoyl)-sn-glycero-3-phospho]-3'-[1-(9Z,12Z-octadecadienoyl)-sn-glycero-3-phospho]-glycerol + (9Z)-octadecenoyl-CoA = 1'-[1,2-di-(9Z,12Z-octadecadienoyl)-sn-glycero-3-phospho]-3'-[1-(9Z,12Z-octadecadienoyl)-2-(9Z-octadecenoyl)-sn-glycero-3-phospho]-glycerol + CoA [RHEA:43676]
  1'-[1,2-di-(9Z,12Z-octadecadienoyl)-sn-glycero-3-phospho]-3'-[1-(9Z,12Z-octadecadienoyl)-sn-glycero-3-phospho]-glycerol + (9Z,12Z)-octadecadienoyl-CoA = 1',3'-bis-[1,2-di-(9Z,12Z-octadecadienoyl)-sn-glycero-3-phospho]-glycerol + CoA [RHEA:43672]
  a long-chain (3S)-3-hydroxy fatty acyl-CoA + NAD(+) = a long-chain 3-oxo-fatty acyl-CoA + NADH + H(+) [RHEA:52656]
  1'-[1,2-di-(9Z,12Z-octadecadienoyl)-sn-glycero-3-phospho]-3'-[1-(9Z,12Z-octadecadienoyl)-sn-glycero-3-phospho]-glycerol + hexadecanoyl-CoA = 1'-[1,2-di-(9Z,12Z-octadecadienoyl)-sn-glycero-3-phospho]-3'-[1-(9Z,12Z-octadecadienoyl)-2-hexadecanoyl-sn-glycero-3-phospho]-glycerol + CoA [RHEA:43680]
Member: enoyl-CoA hydratase (EC 4.2.1.17); long-chain-3-hydroxyacyl-CoA dehydrogenase (EC 1.1.1.211). Genes: hadhab (A0A8C8IZL3)
  a (3S)-3-hydroxyacyl-CoA = a (2E)-enoyl-CoA + H2O [RHEA:16105]
  a 4-saturated-(3S)-3-hydroxyacyl-CoA = a (3E)-enoyl-CoA + H2O [RHEA:20724]
  (3S)-hydroxyhexadecanoyl-CoA + NAD(+) = 3-oxohexadecanoyl-CoA + NADH + H(+) [RHEA:31159]
  (3S)-hydroxydecanoyl-CoA + NAD(+) = 3-oxodecanoyl-CoA + NADH + H(+) [RHEA:31187]
  (3S)-hydroxyhexadecanoyl-CoA = (2E)-hexadecenoyl-CoA + H2O [RHEA:31163]
  (3S)-hydroxyoctanoyl-CoA + NAD(+) = 3-oxooctanoyl-CoA + NADH + H(+) [RHEA:31195]
  (3S)-3-hydroxydodecanoyl-CoA = (2E)-dodecenoyl-CoA + H2O [RHEA:31075]
  (3S)-hydroxyoctanoyl-CoA = (2E)-octenoyl-CoA + H2O [RHEA:31199]
  (3S)-3-hydroxydodecanoyl-CoA + NAD(+) = 3-oxododecanoyl-CoA + NADH + H(+) [RHEA:31179]
  (3S)-hydroxytetradecanoyl-CoA + NAD(+) = 3-oxotetradecanoyl-CoA + NADH + H(+) [RHEA:31167]
  1'-[1,2-di-(9Z,12Z-octadecadienoyl)-sn-glycero-3-phospho]-3'-[1-(9Z,12Z-octadecadienoyl)-sn-glycero-3-phospho]-glycerol + (9Z)-octadecenoyl-CoA = 1'-[1,2-di-(9Z,12Z-octadecadienoyl)-sn-glycero-3-phospho]-3'-[1-(9Z,12Z-octadecadienoyl)-2-(9Z-octadecenoyl)-sn-glycero-3-phospho]-glycerol + CoA [RHEA:43676]
  a long-chain (3S)-3-hydroxy fatty acyl-CoA + NAD(+) = a long-chain 3-oxo-fatty acyl-CoA + NADH + H(+) [RHEA:52656]
  1'-[1,2-di-(9Z,12Z-octadecadienoyl)-sn-glycero-3-phospho]-3'-[1-(9Z,12Z-octadecadienoyl)-sn-glycero-3-phospho]-glycerol + (9Z,12Z)-octadecadienoyl-CoA = 1',3'-bis-[1,2-di-(9Z,12Z-octadecadienoyl)-sn-glycero-3-phospho]-glycerol + CoA [RHEA:43672]
  1'-[1,2-di-(9Z,12Z-octadecadienoyl)-sn-glycero-3-phospho]-3'-[1-(9Z,12Z-octadecadienoyl)-sn-glycero-3-phospho]-glycerol + hexadecanoyl-CoA = 1'-[1,2-di-(9Z,12Z-octadecadienoyl)-sn-glycero-3-phospho]-3'-[1-(9Z,12Z-octadecadienoyl)-2-hexadecanoyl-sn-glycero-3-phospho]-glycerol + CoA [RHEA:43680]
Member: enoyl-CoA hydratase (EC 4.2.1.17); long-chain-3-hydroxyacyl-CoA dehydrogenase (EC 1.1.1.211). Genes: LOC112256902 (A0A8C8CW10)
  a (3S)-3-hydroxyacyl-CoA = a (2E)-enoyl-CoA + H2O [RHEA:16105]
  a 4-saturated-(3S)-3-hydroxyacyl-CoA = a (3E)-enoyl-CoA + H2O [RHEA:20724]
  (3S)-hydroxyhexadecanoyl-CoA + NAD(+) = 3-oxohexadecanoyl-CoA + NADH + H(+) [RHEA:31159]
  (3S)-hydroxydecanoyl-CoA + NAD(+) = 3-oxodecanoyl-CoA + NADH + H(+) [RHEA:31187]
  (3S)-hydroxyhexadecanoyl-CoA = (2E)-hexadecenoyl-CoA + H2O [RHEA:31163]
  (3S)-hydroxyoctanoyl-CoA + NAD(+) = 3-oxooctanoyl-CoA + NADH + H(+) [RHEA:31195]
  (3S)-hydroxytetradecanoyl-CoA + NAD(+) = 3-oxotetradecanoyl-CoA + NADH + H(+) [RHEA:31167]
  (3S)-3-hydroxydodecanoyl-CoA + NAD(+) = 3-oxododecanoyl-CoA + NADH + H(+) [RHEA:31179]
  (3S)-3-hydroxydodecanoyl-CoA = (2E)-dodecenoyl-CoA + H2O [RHEA:31075]
  (3S)-hydroxyoctanoyl-CoA = (2E)-octenoyl-CoA + H2O [RHEA:31199]
  1'-[1,2-di-(9Z,12Z-octadecadienoyl)-sn-glycero-3-phospho]-3'-[1-(9Z,12Z-octadecadienoyl)-sn-glycero-3-phospho]-glycerol + (9Z)-octadecenoyl-CoA = 1'-[1,2-di-(9Z,12Z-octadecadienoyl)-sn-glycero-3-phospho]-3'-[1-(9Z,12Z-octadecadienoyl)-2-(9Z-octadecenoyl)-sn-glycero-3-phospho]-glycerol + CoA [RHEA:43676]
  1'-[1,2-di-(9Z,12Z-octadecadienoyl)-sn-glycero-3-phospho]-3'-[1-(9Z,12Z-octadecadienoyl)-sn-glycero-3-phospho]-glycerol + (9Z,12Z)-octadecadienoyl-CoA = 1',3'-bis-[1,2-di-(9Z,12Z-octadecadienoyl)-sn-glycero-3-phospho]-glycerol + CoA [RHEA:43672]
  1'-[1,2-di-(9Z,12Z-octadecadienoyl)-sn-glycero-3-phospho]-3'-[1-(9Z,12Z-octadecadienoyl)-sn-glycero-3-phospho]-glycerol + hexadecanoyl-CoA = 1'-[1,2-di-(9Z,12Z-octadecadienoyl)-sn-glycero-3-phospho]-3'-[1-(9Z,12Z-octadecadienoyl)-2-hexadecanoyl-sn-glycero-3-phospho]-glycerol + CoA [RHEA:43680]
  a long-chain (3S)-3-hydroxy fatty acyl-CoA + NAD(+) = a long-chain 3-oxo-fatty acyl-CoA + NADH + H(+) [RHEA:52656]
Member: enoyl-CoA hydratase (EC 4.2.1.17); long-chain-3-hydroxyacyl-CoA dehydrogenase (EC 1.1.1.211). Genes: hadhab (A0A8C8J410)
  a (3S)-3-hydroxyacyl-CoA = a (2E)-enoyl-CoA + H2O [RHEA:16105]
  a 4-saturated-(3S)-3-hydroxyacyl-CoA = a (3E)-enoyl-CoA + H2O [RHEA:20724]
  (3S)-hydroxyhexadecanoyl-CoA + NAD(+) = 3-oxohexadecanoyl-CoA + NADH + H(+) [RHEA:31159]
  (3S)-hydroxydecanoyl-CoA + NAD(+) = 3-oxodecanoyl-CoA + NADH + H(+) [RHEA:31187]
  (3S)-hydroxyhexadecanoyl-CoA = (2E)-hexadecenoyl-CoA + H2O [RHEA:31163]
  (3S)-hydroxyoctanoyl-CoA + NAD(+) = 3-oxooctanoyl-CoA + NADH + H(+) [RHEA:31195]
  (3S)-hydroxyoctanoyl-CoA = (2E)-octenoyl-CoA + H2O [RHEA:31199]
  (3S)-3-hydroxydodecanoyl-CoA + NAD(+) = 3-oxododecanoyl-CoA + NADH + H(+) [RHEA:31179]
  (3S)-3-hydroxydodecanoyl-CoA = (2E)-dodecenoyl-CoA + H2O [RHEA:31075]
  (3S)-hydroxytetradecanoyl-CoA + NAD(+) = 3-oxotetradecanoyl-CoA + NADH + H(+) [RHEA:31167]
  a long-chain (3S)-3-hydroxy fatty acyl-CoA + NAD(+) = a long-chain 3-oxo-fatty acyl-CoA + NADH + H(+) [RHEA:52656]
  1'-[1,2-di-(9Z,12Z-octadecadienoyl)-sn-glycero-3-phospho]-3'-[1-(9Z,12Z-octadecadienoyl)-sn-glycero-3-phospho]-glycerol + hexadecanoyl-CoA = 1'-[1,2-di-(9Z,12Z-octadecadienoyl)-sn-glycero-3-phospho]-3'-[1-(9Z,12Z-octadecadienoyl)-2-hexadecanoyl-sn-glycero-3-phospho]-glycerol + CoA [RHEA:43680]
  1'-[1,2-di-(9Z,12Z-octadecadienoyl)-sn-glycero-3-phospho]-3'-[1-(9Z,12Z-octadecadienoyl)-sn-glycero-3-phospho]-glycerol + (9Z,12Z)-octadecadienoyl-CoA = 1',3'-bis-[1,2-di-(9Z,12Z-octadecadienoyl)-sn-glycero-3-phospho]-glycerol + CoA [RHEA:43672]
  1'-[1,2-di-(9Z,12Z-octadecadienoyl)-sn-glycero-3-phospho]-3'-[1-(9Z,12Z-octadecadienoyl)-sn-glycero-3-phospho]-glycerol + (9Z)-octadecenoyl-CoA = 1'-[1,2-di-(9Z,12Z-octadecadienoyl)-sn-glycero-3-phospho]-3'-[1-(9Z,12Z-octadecadienoyl)-2-(9Z-octadecenoyl)-sn-glycero-3-phospho]-glycerol + CoA [RHEA:43676]
Member: enoyl-CoA hydratase (EC 4.2.1.17); long-chain-3-hydroxyacyl-CoA dehydrogenase (EC 1.1.1.211). Genes: hadhab (A0A8C8IWT6)
  a (3S)-3-hydroxyacyl-CoA = a (2E)-enoyl-CoA + H2O [RHEA:16105]
  a 4-saturated-(3S)-3-hydroxyacyl-CoA = a (3E)-enoyl-CoA + H2O [RHEA:20724]
  (3S)-hydroxyhexadecanoyl-CoA + NAD(+) = 3-oxohexadecanoyl-CoA + NADH + H(+) [RHEA:31159]
  (3S)-hydroxydecanoyl-CoA + NAD(+) = 3-oxodecanoyl-CoA + NADH + H(+) [RHEA:31187]
  (3S)-hydroxyoctanoyl-CoA + NAD(+) = 3-oxooctanoyl-CoA + NADH + H(+) [RHEA:31195]
  (3S)-hydroxyhexadecanoyl-CoA = (2E)-hexadecenoyl-CoA + H2O [RHEA:31163]
  (3S)-3-hydroxydodecanoyl-CoA = (2E)-dodecenoyl-CoA + H2O [RHEA:31075]
  (3S)-hydroxyoctanoyl-CoA = (2E)-octenoyl-CoA + H2O [RHEA:31199]
  (3S)-hydroxytetradecanoyl-CoA + NAD(+) = 3-oxotetradecanoyl-CoA + NADH + H(+) [RHEA:31167]
  (3S)-3-hydroxydodecanoyl-CoA + NAD(+) = 3-oxododecanoyl-CoA + NADH + H(+) [RHEA:31179]
  1'-[1,2-di-(9Z,12Z-octadecadienoyl)-sn-glycero-3-phospho]-3'-[1-(9Z,12Z-octadecadienoyl)-sn-glycero-3-phospho]-glycerol + hexadecanoyl-CoA = 1'-[1,2-di-(9Z,12Z-octadecadienoyl)-sn-glycero-3-phospho]-3'-[1-(9Z,12Z-octadecadienoyl)-2-hexadecanoyl-sn-glycero-3-phospho]-glycerol + CoA [RHEA:43680]
  1'-[1,2-di-(9Z,12Z-octadecadienoyl)-sn-glycero-3-phospho]-3'-[1-(9Z,12Z-octadecadienoyl)-sn-glycero-3-phospho]-glycerol + (9Z)-octadecenoyl-CoA = 1'-[1,2-di-(9Z,12Z-octadecadienoyl)-sn-glycero-3-phospho]-3'-[1-(9Z,12Z-octadecadienoyl)-2-(9Z-octadecenoyl)-sn-glycero-3-phospho]-glycerol + CoA [RHEA:43676]
  1'-[1,2-di-(9Z,12Z-octadecadienoyl)-sn-glycero-3-phospho]-3'-[1-(9Z,12Z-octadecadienoyl)-sn-glycero-3-phospho]-glycerol + (9Z,12Z)-octadecadienoyl-CoA = 1',3'-bis-[1,2-di-(9Z,12Z-octadecadienoyl)-sn-glycero-3-phospho]-glycerol + CoA [RHEA:43672]
  a long-chain (3S)-3-hydroxy fatty acyl-CoA + NAD(+) = a long-chain 3-oxo-fatty acyl-CoA + NADH + H(+) [RHEA:52656]
Member: enoyl-CoA hydratase (EC 4.2.1.17); long-chain-3-hydroxyacyl-CoA dehydrogenase (EC 1.1.1.211). Genes: LOC112256902 (A0A8C8CVV0)
  a (3S)-3-hydroxyacyl-CoA = a (2E)-enoyl-CoA + H2O [RHEA:16105]
  a 4-saturated-(3S)-3-hydroxyacyl-CoA = a (3E)-enoyl-CoA + H2O [RHEA:20724]
  (3S)-hydroxyhexadecanoyl-CoA + NAD(+) = 3-oxohexadecanoyl-CoA + NADH + H(+) [RHEA:31159]
  (3S)-hydroxydecanoyl-CoA + NAD(+) = 3-oxodecanoyl-CoA + NADH + H(+) [RHEA:31187]
  (3S)-hydroxyoctanoyl-CoA + NAD(+) = 3-oxooctanoyl-CoA + NADH + H(+) [RHEA:31195]
  (3S)-hydroxyhexadecanoyl-CoA = (2E)-hexadecenoyl-CoA + H2O [RHEA:31163]
  (3S)-hydroxytetradecanoyl-CoA + NAD(+) = 3-oxotetradecanoyl-CoA + NADH + H(+) [RHEA:31167]
  (3S)-3-hydroxydodecanoyl-CoA + NAD(+) = 3-oxododecanoyl-CoA + NADH + H(+) [RHEA:31179]
  (3S)-3-hydroxydodecanoyl-CoA = (2E)-dodecenoyl-CoA + H2O [RHEA:31075]
  (3S)-hydroxyoctanoyl-CoA = (2E)-octenoyl-CoA + H2O [RHEA:31199]
  1'-[1,2-di-(9Z,12Z-octadecadienoyl)-sn-glycero-3-phospho]-3'-[1-(9Z,12Z-octadecadienoyl)-sn-glycero-3-phospho]-glycerol + (9Z,12Z)-octadecadienoyl-CoA = 1',3'-bis-[1,2-di-(9Z,12Z-octadecadienoyl)-sn-glycero-3-phospho]-glycerol + CoA [RHEA:43672]
  1'-[1,2-di-(9Z,12Z-octadecadienoyl)-sn-glycero-3-phospho]-3'-[1-(9Z,12Z-octadecadienoyl)-sn-glycero-3-phospho]-glycerol + hexadecanoyl-CoA = 1'-[1,2-di-(9Z,12Z-octadecadienoyl)-sn-glycero-3-phospho]-3'-[1-(9Z,12Z-octadecadienoyl)-2-hexadecanoyl-sn-glycero-3-phospho]-glycerol + CoA [RHEA:43680]
  a long-chain (3S)-3-hydroxy fatty acyl-CoA + NAD(+) = a long-chain 3-oxo-fatty acyl-CoA + NADH + H(+) [RHEA:52656]
  1'-[1,2-di-(9Z,12Z-octadecadienoyl)-sn-glycero-3-phospho]-3'-[1-(9Z,12Z-octadecadienoyl)-sn-glycero-3-phospho]-glycerol + (9Z)-octadecenoyl-CoA = 1'-[1,2-di-(9Z,12Z-octadecadienoyl)-sn-glycero-3-phospho]-3'-[1-(9Z,12Z-octadecadienoyl)-2-(9Z-octadecenoyl)-sn-glycero-3-phospho]-glycerol + CoA [RHEA:43676]
Member: enoyl-CoA hydratase (EC 4.2.1.17); long-chain-3-hydroxyacyl-CoA dehydrogenase (EC 1.1.1.211). Genes: hadhab (A0A8C8IWH0)
  a (3S)-3-hydroxyacyl-CoA = a (2E)-enoyl-CoA + H2O [RHEA:16105]
  a 4-saturated-(3S)-3-hydroxyacyl-CoA = a (3E)-enoyl-CoA + H2O [RHEA:20724]
  (3S)-hydroxyhexadecanoyl-CoA + NAD(+) = 3-oxohexadecanoyl-CoA + NADH + H(+) [RHEA:31159]
  (3S)-hydroxydecanoyl-CoA + NAD(+) = 3-oxodecanoyl-CoA + NADH + H(+) [RHEA:31187]
  (3S)-hydroxyoctanoyl-CoA + NAD(+) = 3-oxooctanoyl-CoA + NADH + H(+) [RHEA:31195]
  (3S)-hydroxyhexadecanoyl-CoA = (2E)-hexadecenoyl-CoA + H2O [RHEA:31163]
  (3S)-3-hydroxydodecanoyl-CoA + NAD(+) = 3-oxododecanoyl-CoA + NADH + H(+) [RHEA:31179]
  (3S)-3-hydroxydodecanoyl-CoA = (2E)-dodecenoyl-CoA + H2O [RHEA:31075]
  (3S)-hydroxyoctanoyl-CoA = (2E)-octenoyl-CoA + H2O [RHEA:31199]
  (3S)-hydroxytetradecanoyl-CoA + NAD(+) = 3-oxotetradecanoyl-CoA + NADH + H(+) [RHEA:31167]
  a long-chain (3S)-3-hydroxy fatty acyl-CoA + NAD(+) = a long-chain 3-oxo-fatty acyl-CoA + NADH + H(+) [RHEA:52656]
  1'-[1,2-di-(9Z,12Z-octadecadienoyl)-sn-glycero-3-phospho]-3'-[1-(9Z,12Z-octadecadienoyl)-sn-glycero-3-phospho]-glycerol + (9Z,12Z)-octadecadienoyl-CoA = 1',3'-bis-[1,2-di-(9Z,12Z-octadecadienoyl)-sn-glycero-3-phospho]-glycerol + CoA [RHEA:43672]
  1'-[1,2-di-(9Z,12Z-octadecadienoyl)-sn-glycero-3-phospho]-3'-[1-(9Z,12Z-octadecadienoyl)-sn-glycero-3-phospho]-glycerol + (9Z)-octadecenoyl-CoA = 1'-[1,2-di-(9Z,12Z-octadecadienoyl)-sn-glycero-3-phospho]-3'-[1-(9Z,12Z-octadecadienoyl)-2-(9Z-octadecenoyl)-sn-glycero-3-phospho]-glycerol + CoA [RHEA:43676]
  1'-[1,2-di-(9Z,12Z-octadecadienoyl)-sn-glycero-3-phospho]-3'-[1-(9Z,12Z-octadecadienoyl)-sn-glycero-3-phospho]-glycerol + hexadecanoyl-CoA = 1'-[1,2-di-(9Z,12Z-octadecadienoyl)-sn-glycero-3-phospho]-3'-[1-(9Z,12Z-octadecadienoyl)-2-hexadecanoyl-sn-glycero-3-phospho]-glycerol + CoA [RHEA:43680]
Member: enoyl-CoA hydratase (EC 4.2.1.17); long-chain-3-hydroxyacyl-CoA dehydrogenase (EC 1.1.1.211). Genes: LOC112256902 (A0A8C8CWY6)
  a (3S)-3-hydroxyacyl-CoA = a (2E)-enoyl-CoA + H2O [RHEA:16105]
  a 4-saturated-(3S)-3-hydroxyacyl-CoA = a (3E)-enoyl-CoA + H2O [RHEA:20724]
  (3S)-hydroxyhexadecanoyl-CoA + NAD(+) = 3-oxohexadecanoyl-CoA + NADH + H(+) [RHEA:31159]
  (3S)-hydroxydecanoyl-CoA + NAD(+) = 3-oxodecanoyl-CoA + NADH + H(+) [RHEA:31187]
  (3S)-hydroxyoctanoyl-CoA + NAD(+) = 3-oxooctanoyl-CoA + NADH + H(+) [RHEA:31195]
  (3S)-hydroxyhexadecanoyl-CoA = (2E)-hexadecenoyl-CoA + H2O [RHEA:31163]
  (3S)-3-hydroxydodecanoyl-CoA + NAD(+) = 3-oxododecanoyl-CoA + NADH + H(+) [RHEA:31179]
  (3S)-hydroxytetradecanoyl-CoA + NAD(+) = 3-oxotetradecanoyl-CoA + NADH + H(+) [RHEA:31167]
  (3S)-3-hydroxydodecanoyl-CoA = (2E)-dodecenoyl-CoA + H2O [RHEA:31075]
  (3S)-hydroxyoctanoyl-CoA = (2E)-octenoyl-CoA + H2O [RHEA:31199]
  a long-chain (3S)-3-hydroxy fatty acyl-CoA + NAD(+) = a long-chain 3-oxo-fatty acyl-CoA + NADH + H(+) [RHEA:52656]
  1'-[1,2-di-(9Z,12Z-octadecadienoyl)-sn-glycero-3-phospho]-3'-[1-(9Z,12Z-octadecadienoyl)-sn-glycero-3-phospho]-glycerol + (9Z,12Z)-octadecadienoyl-CoA = 1',3'-bis-[1,2-di-(9Z,12Z-octadecadienoyl)-sn-glycero-3-phospho]-glycerol + CoA [RHEA:43672]
  1'-[1,2-di-(9Z,12Z-octadecadienoyl)-sn-glycero-3-phospho]-3'-[1-(9Z,12Z-octadecadienoyl)-sn-glycero-3-phospho]-glycerol + hexadecanoyl-CoA = 1'-[1,2-di-(9Z,12Z-octadecadienoyl)-sn-glycero-3-phospho]-3'-[1-(9Z,12Z-octadecadienoyl)-2-hexadecanoyl-sn-glycero-3-phospho]-glycerol + CoA [RHEA:43680]
  1'-[1,2-di-(9Z,12Z-octadecadienoyl)-sn-glycero-3-phospho]-3'-[1-(9Z,12Z-octadecadienoyl)-sn-glycero-3-phospho]-glycerol + (9Z)-octadecenoyl-CoA = 1'-[1,2-di-(9Z,12Z-octadecadienoyl)-sn-glycero-3-phospho]-3'-[1-(9Z,12Z-octadecadienoyl)-2-(9Z-octadecenoyl)-sn-glycero-3-phospho]-glycerol + CoA [RHEA:43676]
Member: enoyl-CoA hydratase (EC 4.2.1.17); long-chain-3-hydroxyacyl-CoA dehydrogenase (EC 1.1.1.211). Genes: LOC112256902 (A0A8C8CN85)
  a (3S)-3-hydroxyacyl-CoA = a (2E)-enoyl-CoA + H2O [RHEA:16105]
  a 4-saturated-(3S)-3-hydroxyacyl-CoA = a (3E)-enoyl-CoA + H2O [RHEA:20724]
  (3S)-hydroxyhexadecanoyl-CoA + NAD(+) = 3-oxohexadecanoyl-CoA + NADH + H(+) [RHEA:31159]
  (3S)-hydroxydecanoyl-CoA + NAD(+) = 3-oxodecanoyl-CoA + NADH + H(+) [RHEA:31187]
  (3S)-hydroxyoctanoyl-CoA + NAD(+) = 3-oxooctanoyl-CoA + NADH + H(+) [RHEA:31195]
  (3S)-hydroxyhexadecanoyl-CoA = (2E)-hexadecenoyl-CoA + H2O [RHEA:31163]
  (3S)-hydroxyoctanoyl-CoA = (2E)-octenoyl-CoA + H2O [RHEA:31199]
  (3S)-3-hydroxydodecanoyl-CoA = (2E)-dodecenoyl-CoA + H2O [RHEA:31075]
  (3S)-hydroxytetradecanoyl-CoA + NAD(+) = 3-oxotetradecanoyl-CoA + NADH + H(+) [RHEA:31167]
  (3S)-3-hydroxydodecanoyl-CoA + NAD(+) = 3-oxododecanoyl-CoA + NADH + H(+) [RHEA:31179]
  1'-[1,2-di-(9Z,12Z-octadecadienoyl)-sn-glycero-3-phospho]-3'-[1-(9Z,12Z-octadecadienoyl)-sn-glycero-3-phospho]-glycerol + hexadecanoyl-CoA = 1'-[1,2-di-(9Z,12Z-octadecadienoyl)-sn-glycero-3-phospho]-3'-[1-(9Z,12Z-octadecadienoyl)-2-hexadecanoyl-sn-glycero-3-phospho]-glycerol + CoA [RHEA:43680]
  1'-[1,2-di-(9Z,12Z-octadecadienoyl)-sn-glycero-3-phospho]-3'-[1-(9Z,12Z-octadecadienoyl)-sn-glycero-3-phospho]-glycerol + (9Z)-octadecenoyl-CoA = 1'-[1,2-di-(9Z,12Z-octadecadienoyl)-sn-glycero-3-phospho]-3'-[1-(9Z,12Z-octadecadienoyl)-2-(9Z-octadecenoyl)-sn-glycero-3-phospho]-glycerol + CoA [RHEA:43676]
  1'-[1,2-di-(9Z,12Z-octadecadienoyl)-sn-glycero-3-phospho]-3'-[1-(9Z,12Z-octadecadienoyl)-sn-glycero-3-phospho]-glycerol + (9Z,12Z)-octadecadienoyl-CoA = 1',3'-bis-[1,2-di-(9Z,12Z-octadecadienoyl)-sn-glycero-3-phospho]-glycerol + CoA [RHEA:43672]
  a long-chain (3S)-3-hydroxy fatty acyl-CoA + NAD(+) = a long-chain 3-oxo-fatty acyl-CoA + NADH + H(+) [RHEA:52656]
Member: enoyl-CoA hydratase (EC 4.2.1.17); long-chain-3-hydroxyacyl-CoA dehydrogenase (EC 1.1.1.211). Genes: LOC112256902 (A0A8C8CP58)
  a (3S)-3-hydroxyacyl-CoA = a (2E)-enoyl-CoA + H2O [RHEA:16105]
  a 4-saturated-(3S)-3-hydroxyacyl-CoA = a (3E)-enoyl-CoA + H2O [RHEA:20724]
  (3S)-hydroxyhexadecanoyl-CoA + NAD(+) = 3-oxohexadecanoyl-CoA + NADH + H(+) [RHEA:31159]
  (3S)-hydroxydecanoyl-CoA + NAD(+) = 3-oxodecanoyl-CoA + NADH + H(+) [RHEA:31187]
  (3S)-hydroxyoctanoyl-CoA + NAD(+) = 3-oxooctanoyl-CoA + NADH + H(+) [RHEA:31195]
  (3S)-hydroxyhexadecanoyl-CoA = (2E)-hexadecenoyl-CoA + H2O [RHEA:31163]
  (3S)-hydroxyoctanoyl-CoA = (2E)-octenoyl-CoA + H2O [RHEA:31199]
  (3S)-hydroxytetradecanoyl-CoA + NAD(+) = 3-oxotetradecanoyl-CoA + NADH + H(+) [RHEA:31167]
  (3S)-3-hydroxydodecanoyl-CoA + NAD(+) = 3-oxododecanoyl-CoA + NADH + H(+) [RHEA:31179]
  (3S)-3-hydroxydodecanoyl-CoA = (2E)-dodecenoyl-CoA + H2O [RHEA:31075]
  1'-[1,2-di-(9Z,12Z-octadecadienoyl)-sn-glycero-3-phospho]-3'-[1-(9Z,12Z-octadecadienoyl)-sn-glycero-3-phospho]-glycerol + (9Z)-octadecenoyl-CoA = 1'-[1,2-di-(9Z,12Z-octadecadienoyl)-sn-glycero-3-phospho]-3'-[1-(9Z,12Z-octadecadienoyl)-2-(9Z-octadecenoyl)-sn-glycero-3-phospho]-glycerol + CoA [RHEA:43676]
  1'-[1,2-di-(9Z,12Z-octadecadienoyl)-sn-glycero-3-phospho]-3'-[1-(9Z,12Z-octadecadienoyl)-sn-glycero-3-phospho]-glycerol + hexadecanoyl-CoA = 1'-[1,2-di-(9Z,12Z-octadecadienoyl)-sn-glycero-3-phospho]-3'-[1-(9Z,12Z-octadecadienoyl)-2-hexadecanoyl-sn-glycero-3-phospho]-glycerol + CoA [RHEA:43680]
  1'-[1,2-di-(9Z,12Z-octadecadienoyl)-sn-glycero-3-phospho]-3'-[1-(9Z,12Z-octadecadienoyl)-sn-glycero-3-phospho]-glycerol + (9Z,12Z)-octadecadienoyl-CoA = 1',3'-bis-[1,2-di-(9Z,12Z-octadecadienoyl)-sn-glycero-3-phospho]-glycerol + CoA [RHEA:43672]
  a long-chain (3S)-3-hydroxy fatty acyl-CoA + NAD(+) = a long-chain 3-oxo-fatty acyl-CoA + NADH + H(+) [RHEA:52656]
Member: carnitine O-octanoyltransferase (EC 2.3.1.137). Genes: CROT (A0A8C8FAF1)
  octanoyl-CoA + (R)-carnitine = O-octanoyl-(R)-carnitine + CoA [RHEA:17177]
  4,8-dimethylnonanoyl-CoA + (R)-carnitine = O-4,8-dimethylnonanoyl-(R)-carnitine + CoA [RHEA:44860]
Member: carnitine O-octanoyltransferase (EC 2.3.1.137). Genes: LOC112248419 (A0A8C8HLK0)
  octanoyl-CoA + (R)-carnitine = O-octanoyl-(R)-carnitine + CoA [RHEA:17177]
  4,8-dimethylnonanoyl-CoA + (R)-carnitine = O-4,8-dimethylnonanoyl-(R)-carnitine + CoA [RHEA:44860]
  decanoyl-CoA + (R)-carnitine = O-decanoyl-(R)-carnitine + CoA [RHEA:44828]
Member: 3-hydroxyacyl-CoA dehydrogenase (EC 1.1.1.35); enoyl-CoA hydratase (EC 4.2.1.17); Delta(3)-Delta(2)-enoyl-CoA isomerase (EC 5.3.3.8). Genes: EHHADH (A0A8C8G483)
  a (3S)-3-hydroxyacyl-CoA + NAD(+) = a 3-oxoacyl-CoA + NADH + H(+) [RHEA:22432]
  a 4-saturated-(3S)-3-hydroxyacyl-CoA = a (3E)-enoyl-CoA + H2O [RHEA:20724]
  a (3E)-enoyl-CoA = a 4-saturated (2E)-enoyl-CoA [RHEA:45228]
  a (3Z)-enoyl-CoA = a 4-saturated (2E)-enoyl-CoA [RHEA:45900]
  (3S)-hydroxyhexadecanoyl-CoA + NAD(+) = 3-oxohexadecanoyl-CoA + NADH + H(+) [RHEA:31159]
  (3S)-hydroxyhexanoyl-CoA = (2E)-hexenoyl-CoA + H2O [RHEA:30547]
  (3S)-hydroxydecanoyl-CoA = (2E)-decenoyl-CoA + H2O [RHEA:31191]
  (3S)-hydroxydecanoyl-CoA + NAD(+) = 3-oxodecanoyl-CoA + NADH + H(+) [RHEA:31187]
  (3E)-decenoyl-CoA = (2E)-decenoyl-CoA [RHEA:45752]
  (3E)-hexenoyl-CoA = (2E)-hexenoyl-CoA [RHEA:45736]
  (3S)-hydroxyhexadecanoyl-CoA = (2E)-hexadecenoyl-CoA + H2O [RHEA:31163]
  (3Z)-hexenoyl-CoA = (2E)-hexenoyl-CoA [RHEA:45748]
  (3E,5Z)-octadienoyl-CoA = (2E,5Z)-octadienoyl-CoA [RHEA:49932]
  (3E,5Z)-tetradecadienoyl-CoA = (2E,5Z)-tetradecadienoyl-CoA [RHEA:47464]
  (2S,3S)-3-hydroxy-2-methylbutanoyl-CoA = (2E)-2-methylbut-2-enoyl-CoA + H2O [RHEA:31119]
  (2E)-hexadecenedioyl-CoA + H2O = (3S)-hydroxyhexadecanedioyl-CoA [RHEA:40259]
  (3S)-hydroxyhexadecanedioyl-CoA + NAD(+) = 3-oxohexadecanedioyl-CoA + NADH + H(+) [RHEA:40267]
Member. Genes: LOC112256902 (A0A8C8CPQ0), hadhab (A0A8C8IYK2)
  (3S)-hydroxyhexadecanoyl-CoA + NAD(+) = 3-oxohexadecanoyl-CoA + NADH + H(+) [RHEA:31159]
  (3S)-hydroxydecanoyl-CoA + NAD(+) = 3-oxodecanoyl-CoA + NADH + H(+) [RHEA:31187]
  (3S)-hydroxyhexadecanoyl-CoA = (2E)-hexadecenoyl-CoA + H2O [RHEA:31163]
Member. Genes: CPT2 (A0A8C8FWQ4), cpt1ab (A0A8C8FZW9), LOC112248419 (A0A8C8HMZ5), CROT (A0A8C8LSH9)
  4,8-dimethylnonanoyl-CoA + (R)-carnitine = O-4,8-dimethylnonanoyl-(R)-carnitine + CoA [RHEA:44860]
Member. Genes: ECH1 (A0A8C8C4Y8)
  (3E,5Z,8Z,11Z,14Z)-eicosapentaenoyl-CoA = (2E,4E,8Z,11Z,14Z)-eicosapentaenoyl-CoA [RHEA:45224]
  (3E,5Z)-octadienoyl-CoA = (2E,4E)-octadienoyl-CoA [RHEA:45244]
Member. Genes: ECH1 (A0A8C8EKN3)
  (3E,5Z)-octadienoyl-CoA = (2E,4E)-octadienoyl-CoA [RHEA:45244]
  (3E,5Z,8Z,11Z,14Z)-eicosapentaenoyl-CoA = (2E,4E,8Z,11Z,14Z)-eicosapentaenoyl-CoA [RHEA:45224]
Other members. Genes: HSD17B4 (A0A8C8D5H6), cpt1a2b (A0A8C8HX84)
